Organism: Chara braunii
Source: MapMan bin assignment (PLAZA 5.0)

Genes assigned to this bin (1):
- TPC

MapMan bin: Solute transport > channels > VIC superfamily > voltage-gated calcium cation channel (TPC)
Identifier: 24.3.2.1
Parent bin: Solute transport > channels > VIC superfamily
